# Insect hormone biosynthesis - Bufo gargarizans (Asiatic toad)
KEGG pathway bgar00981
Organism: Bufo gargarizans (Asiatic toad) (Eukaryotes > Animals > Amphibians > Anura)
Projected from a reference pathway through KEGG orthologs, so not all of it need apply to this organism.
Class: Metabolism > Metabolism of terpenoids and polyketides

Reactions:
- 2-trans,6-trans-Farnesal => Farnesoic acid. 2-trans,6-trans-Farnesal + NAD+ + H2O <=> Farnesoic acid + NADH + H+ (R08146, EC 1.2.1.3). Catalysed by aldehyde dehydrogenase (NAD+): ALDH2 (122924556), ALDH16A1 (122928631), ALDH1B1 (122932010), ALDH3A2 (122932032).
- Cholesterol => 7-Dehydrocholesterol. Cholesterol + Oxygen + NADH + H+ <=> 7-Dehydrocholesterol + NAD+ + 2 H2O (R11007, EC 1.14.19.21). Catalysed by cholesterol 7-desaturase: 122919655, 122946149, 122946150, 122946762.
- Cholesterol => 7-Dehydrocholesterol. Cholesterol + Oxygen + NADPH + H+ <=> 7-Dehydrocholesterol + NADP+ + 2 H2O (R11008, EC 1.14.19.21). Catalysed by cholesterol 7-desaturase: 122919655, 122946149, 122946150, 122946762.
